# Histidine metabolism - Psychromonas ingrahamii
KEGG pathway pin00340
Organism: Psychromonas ingrahamii (Prokaryotes > Bacteria > other Gammaproteobacteria > Psychromonas)
The steps and any description are KEGG's general ones. This genome's genes are matched to them by orthology.
Class: Metabolism > Amino acid metabolism

Histidine biosynthesis, PRPP => histidine (module M00026, complete in this genome):
(1) 5-Phospho-alpha-D-ribose 1-diphosphate <=> 1-(5-Phospho-D-ribosyl)-ATP. 1-(5-Phospho-D-ribosyl)-ATP + Diphosphate <=> ATP + 5-Phospho-alpha-D-ribose 1-diphosphate (R01071, EC 2.4.2.17). Catalysed by ATP phosphoribosyltransferase: Ping_1657.
(2) 1-(5-Phospho-D-ribosyl)-ATP => Phosphoribosyl-AMP. 1-(5-Phospho-D-ribosyl)-ATP + H2O <=> Phosphoribosyl-AMP + Diphosphate (R04035, EC 3.6.1.31). Catalysed by phosphoribosyl-AMP cyclohydrolase / phosphoribosyl-ATP pyrophosphohydrolase: Ping_1646.
(3) Phosphoribosyl-AMP => 5-(5-Phospho-D-ribosylaminoformimino)-1-(5-phosphoribosyl)-imidazole-4-carboxamide. Phosphoribosyl-AMP + H2O <=> 5-(5-Phospho-D-ribosylaminoformimino)-1-(5-phosphoribosyl)-imidazole-4-carboxamide (R04037, EC 3.5.4.19). Catalysed by phosphoribosyl-AMP cyclohydrolase / phosphoribosyl-ATP pyrophosphohydrolase: Ping_1646.
(4) 5-(5-Phospho-D-ribosylaminoformimino)-1-(5-phosphoribosyl)-imidazole-4-carboxamide <=> N-(5'-Phospho-D-1'-ribulosylformimino)-5-amino-1-(5''-phospho-D-ribosyl)-4-imidazolecarboxamide (R04640, EC 5.3.1.16). Catalysed by phosphoribosylformimino-5-aminoimidazole carboxamide ribotide isomerase: Ping_1652.
(5) N-(5'-Phospho-D-1'-ribulosylformimino)-5-amino-1-(5''-phospho-D-ribosyl)-4-imidazolecarboxamide => D-erythro-1-(Imidazol-4-yl)glycerol 3-phosphate. N-(5'-Phospho-D-1'-ribulosylformimino)-5-amino-1-(5''-phospho-D-ribosyl)-4-imidazolecarboxamide + L-Glutamine <=> D-erythro-1-(Imidazol-4-yl)glycerol 3-phosphate + 1-(5'-Phosphoribosyl)-5-amino-4-imidazolecarboxamide + L-Glutamate (R04558, EC 4.3.2.10). Catalysed by imidazole glycerol-phosphate synthase subunit HisF: Ping_1647; imidazole glycerol-phosphate synthase subunit HisH: Ping_1653.
(6) D-erythro-1-(Imidazol-4-yl)glycerol 3-phosphate => 3-(Imidazol-4-yl)-2-oxopropyl phosphate. D-erythro-1-(Imidazol-4-yl)glycerol 3-phosphate <=> 3-(Imidazol-4-yl)-2-oxopropyl phosphate + H2O (R03457, EC 4.2.1.19). Catalysed by imidazoleglycerol-phosphate dehydratase / histidinol-phosphatase: Ping_1654.
(7) 3-(Imidazol-4-yl)-2-oxopropyl phosphate <=> L-Histidinol phosphate. L-Histidinol phosphate + 2-Oxoglutarate <=> 3-(Imidazol-4-yl)-2-oxopropyl phosphate + L-Glutamate (R03243, EC 2.6.1.9). Catalysed by histidinol-phosphate aminotransferase: Ping_1116, Ping_1655.
(8) L-Histidinol phosphate => L-Histidinol. L-Histidinol phosphate + H2O <=> L-Histidinol + Orthophosphate (R03013, EC 3.1.3.15). Catalysed by imidazoleglycerol-phosphate dehydratase / histidinol-phosphatase: Ping_1654; histidinol-phosphatase: Ping_3161.
(9) L-Histidinol => L-Histidinal. L-Histidinol + NAD+ <=> L-Histidinal + NADH + H+ (R03012, EC 1.1.1.23). Catalysed by histidinol dehydrogenase: Ping_1656.
(10) L-Histidinal => L-Histidine. L-Histidinal + H2O + NAD+ <=> L-Histidine + NADH + H+ (R01163, EC 1.1.1.23). Catalysed by histidinol dehydrogenase: Ping_1656.

Histidine degradation, histidine => N-formiminoglutamate => glutamate (module M00045, complete in this genome):
(1) L-Histidine => Urocanate. L-Histidine <=> Urocanate + Ammonia (R01168, EC 4.3.1.3). Catalysed by histidine ammonia-lyase: Ping_1029.
(2) Urocanate => 4-Imidazolone-5-propanoate. 4-Imidazolone-5-propanoate <=> Urocanate + H2O (R02914, EC 4.2.1.49). Catalysed by urocanate hydratase: Ping_1030.
(3) 4-Imidazolone-5-propanoate => N-Formimino-L-glutamate. 4-Imidazolone-5-propanoate + H2O <=> N-Formimino-L-glutamate (R02288, EC 3.5.2.7). Catalysed by imidazolonepropionase: Ping_1032.
(4) N-Formimino-L-glutamate => N-Formyl-L-glutamate. Reaction R02286. No gene is listed for this step.
(5) N-Formyl-L-glutamate => L-Glutamate. Reaction R00525. No gene is listed for this step.
  Alternative to steps 4-5: N-Formimino-L-glutamate => L-Glutamate. N-Formimino-L-glutamate + H2O <=> L-Glutamate + Formamide (R02285, EC 3.5.3.8). Catalysed by formiminoglutamase: Ping_1031.

Further reactions:
  L-Glutamate + L-Cysteine => gamma-L-Glutamyl-L-cysteine. ATP + L-Glutamate + L-Cysteine <=> ADP + Orthophosphate + gamma-L-Glutamyl-L-cysteine (R00894, EC 6.3.2.2). Catalysed by glutamate---cysteine ligase: Ping_3373.
  N-Methylhistamine => Methylimidazole acetaldehyde. N-Methylhistamine + H2O + Oxygen <=> Methylimidazole acetaldehyde + Ammonia + Hydrogen peroxide (R04674, EC 1.4.3.4). Catalysed by monoamine oxidase: Ping_1791.

Modules complete in this genome:
  Histidine biosynthesis, PRPP => histidine (M00026)
  Histidine degradation, histidine => N-formiminoglutamate => glutamate (M00045)
